Citrate cycle (TCA cycle) - Bombilactobacillus thymidiniphilus
KEGG pathway bog00020
Organism: Bombilactobacillus thymidiniphilus (Prokaryotes > Bacteria > Bacilli > Bombilactobacillus)
Projected from a reference pathway through KEGG orthologs, so not all of it need apply to this organism.
Class: Metabolism > Carbohydrate metabolism

The citrate cycle (TCA cycle, Krebs cycle) is an important aerobic pathway for the final steps of the oxidation of carbohydrates and fatty acids. The cycle starts with acetyl-CoA, the activated form of acetate, derived from glycolysis and pyruvate oxidation for carbohydrates and from beta oxidation of fatty acids. The two-carbon acetyl group in acetyl-CoA is transferred to the four-carbon compound of oxaloacetate to form the six-carbon compound of citrate. In a series of reactions two carbons in citrate are oxidized to CO2 and the reaction pathway supplies NADH for use in the oxidative phosphorylation and other metabolic processes. The pathway also supplies important precursor metabolites including 2-oxoglutarate. At the end of the cycle the remaining four-carbon part is transformed back to oxaloacetate. According to the genome sequence data, many organisms seem to lack genes for the full cycle, but contain genes for specific segments.

Pyruvate oxidation, pyruvate => acetyl-CoA (module M00307, complete in this genome):
1. Pyruvate + Thiamin diphosphate => 2-(alpha-Hydroxyethyl)thiamine diphosphate. Pyruvate + Thiamin diphosphate <=> 2-(alpha-Hydroxyethyl)thiamine diphosphate + CO2 (R00014, EC 1.2.4.1). Catalysed by pyruvate dehydrogenase E1 component subunit alpha: MOO47_00765; pyruvate dehydrogenase E1 component subunit beta: MOO47_00760.
2. 2-(alpha-Hydroxyethyl)thiamine diphosphate + Enzyme N6-(lipoyl)lysine <=> [Dihydrolipoyllysine-residue acetyltransferase] S-acetyldihydrolipoyllysine + Thiamin diphosphate (R03270, EC 1.2.4.1). Catalysed by pyruvate dehydrogenase E1 component subunit alpha: MOO47_00765; pyruvate dehydrogenase E1 component subunit beta: MOO47_00760.
3. [Dihydrolipoyllysine-residue acetyltransferase] S-acetyldihydrolipoyllysine <=> Acetyl-CoA + Enzyme N6-(dihydrolipoyl)lysine. Acetyl-CoA + Enzyme N6-(dihydrolipoyl)lysine <=> CoA + [Dihydrolipoyllysine-residue acetyltransferase] S-acetyldihydrolipoyllysine (R02569, EC 2.3.1.12). Catalysed by pyruvate dehydrogenase E2 component (dihydrolipoyllysine-residue acetyltransferase): MOO47_00755.
Alternative to steps 1-3: Pyruvate => Acetyl-CoA. Pyruvate + CoA + NAD+ <=> Acetyl-CoA + CO2 + NADH + H+ (R00209, EC 1.2.1.104). Catalysed by pyruvate dehydrogenase E1 component subunit alpha: MOO47_00765; pyruvate dehydrogenase E1 component subunit beta: MOO47_00760; dihydrolipoyl dehydrogenase: lpdA (MOO47_00750); pyruvate dehydrogenase E2 component (dihydrolipoyllysine-residue acetyltransferase): MOO47_00755.
4. Enzyme N6-(dihydrolipoyl)lysine <=> Enzyme N6-(lipoyl)lysine. Enzyme N6-(dihydrolipoyl)lysine + NAD+ <=> Enzyme N6-(lipoyl)lysine + NADH + H+ (R07618, EC 1.8.1.4). Catalysed by dihydrolipoyl dehydrogenase: lpdA.

Modules complete in this genome:
Pyruvate oxidation, pyruvate => acetyl-CoA (M00307)
